Purine metabolism in Streptacidiphilus melanogenes NBRC 103184
Subsystem of EMBL GEMs Streptacidiphilus melanogenes NBRC 103184, a genome-scale metabolic model of Streptacidiphilus melanogenes NBRC 103184. It holds 3 reactions and 3 genes.
The model file names no subsystems; reactions are grouped by the subsystem or pathway that their identifiers have in BiGG, VMH, KEGG or MetaCyc, so a group may be only a fragment of its pathway.

- Allantoin [extracellular space] + H+ [extracellular space] <-> Allantoin [cytosol] + H+ [cytosol]. Allantoin transport in via proton symport, encoded by WP_042386106.1.
- ATP + Deoxyadenosine -> ADP + DAMP + H+ in the cytosol. Deoxyadenosine kinase (EC 2.7.1.76), encoded by WP_042382311.1.
- ATP + IDP -> ADP + ITP in the cytosol. Nucleoside diphosphate kinase  ATPIDP (EC 2.7.4.6), encoded by WP_042387634.1.

Genes: WP_042386106.1, WP_042382311.1, WP_042387634.1